Sulfur metabolism - Macrococcus equi
KEGG pathway maeq00920
Organism: Macrococcus equi (Prokaryotes > Bacteria > Bacilli > Macrococcus)
The steps and any description are KEGG's general ones. This genome's genes are matched to them by orthology.
Only part of this genome's gene assignments is listed here.
Class: Metabolism > Energy metabolism

Cysteine biosynthesis, serine => cysteine (module M00021, complete in this genome)
(1) L-Serine => O-Acetyl-L-serine. L-Serine + Acetyl-CoA <=> O-Acetyl-L-serine + CoA (R00586, EC 2.3.1.30). Catalysed by serine O-acetyltransferase: cysE (ACMGE4_11875).
(2) O-Acetyl-L-serine + Hydrogen sulfide => L-Cysteine. O-Acetyl-L-serine + Hydrogen sulfide <=> L-Cysteine + Acetate (R00897, EC 2.5.1.47). Catalysed by cysteine synthase: cysK (ACMGE4_11710).

Modules complete in this genome
- Cysteine biosynthesis, serine => cysteine (M00021)
